One subsystem of EMBL GEMs Mastigocladopsis repens PCC 10914, a genome-scale metabolic model of Mastigocladopsis repens PCC 10914: 6 reactions.
The model file names no subsystems; reactions are grouped by the subsystem or pathway that their identifiers have in BiGG, VMH, KEGG or MetaCyc, so a group may be only a fragment of its pathway.

reaction | equation | compartment | EC | gene rule | PMID
3OXOADPt LPAREN ex RPAREN | 3-Oxoadipate [extracellular space] <-> 3-Oxoadipate [periplasm] | several | - | - | -
Arsenate transporter (extracellular to periplasm) | Arsenate [extracellular space] <-> Arsenate [periplasm] | several | - | - | -
Fe-enterobactin transport via ton system (extracellular) | Fe-enterobactin [extracellular space] + H+ [periplasm] -> H+ [cytosol] + Fe-enterobactin [periplasm] | several | - | - | -
Bicarbonate transport via diffusion (extracellular to periplasm) | Bicarbonate [extracellular space] <-> Bicarbonate [periplasm] | several | - | - | -
KDO(2)-lipid IV A transport via vector (periplasm to extracellular) | KDO(2)-lipid IV(A) [periplasm] -> KDO(2)-lipid IV(A) [extracellular space] | several | - | - | -
Nitrogen exchange, diffusion (extra-organism to periplasm) | Nitrogen [extracellular space] <-> Nitrogen [periplasm] | several | - | - | -

Subsystem: Transport, Outer Membrane